A KEGG organism pathway
Organism: Edwardsiella ictaluri (Prokaryotes > Bacteria > Enterobacteria > Edwardsiella)
The steps and any description are KEGG's general ones. This genome's genes are matched to them by orthology.

Genes:
  NT01EI_2403: flagellin [K02406]
  NT01EI_2405: flagellin [K02406]
  NT01EI_2407: flagellin [K02406]
  NT01EI_2410: flagellin [K02406]
  NT01EI_0939: type III secretion apparatus needle protein, putative [K03221]
  NT01EI_1128: major type 1 fimbrial subunit protein, putative [K07345]

The pathway described above: Shigellosis - Edwardsiella ictaluri
KEGG pathway eic05131
Class: Human Diseases > Infectious disease: bacterial

Shigellosis, or bacillary dysentery, is an intestinal infection caused by Shigella, a genus of enterobacteria. Shigella are potential food-borne pathogens that are capable of colonizing the intestinal epithelium by exploiting epithelial-cell functions and circumventing the host innate immune response. During basolateral entry into the host-cell cytoplasm, Shigella deliver a subset of effectors into the host cells through the type III secretion system. The effectors induce membrane ruffling through the stimulation of the Rac1-WAVE-Arp2/3 pathway, enabling bacterial entry into the epithelial cells. During multiplication within the cells, Shigella secrete another subset of effectors. VirG induces actin polymerization at one pole of the bacteria, allowing the bacteria to spread intracellularly and to infect adjacent cells. OspF, OspG and IpaH(9.8) downregulate the production of proinflammatory cytokines such as IL-8, helping bacteria circumvent the innate immune response.
